Organism: Floricoccus penangensis ML061-4, genome GCF_023704295.1 (Bacilli); 8 of 16 orthologous groups of one pathway present.

- RpoA, DNA-directed RNA polymerase, alpha subunit/40 kD subunit (COG0202): KIW23_RS10205 (WP_070787419.1, 312 aa)
- RpoB, DNA-directed RNA polymerase, beta subunit/140 kD subunit (COG0085): KIW23_RS00935 (WP_251315039.1, 1198 aa)
- RpoC, DNA-directed RNA polymerase, beta' subunit/160 kD subunit (COG0086): KIW23_RS00940 (WP_070787596.1, 1206 aa)
- RpoD, DNA-directed RNA polymerase, sigma subunit (sigma70/sigma32) (COG0568): KIW23_RS06475 (WP_251314273.1, 369 aa)
- RpoE, DNA-directed RNA polymerase specialized sigma subunit, sigma24 family (COG1595): KIW23_RS07975 (WP_251314482.1, 173 aa)
- RpoE, DNA-directed RNA polymerase, delta subunit (COG3343): KIW23_RS06925 (WP_070787767.1, 189 aa)
- RpoEps, DNA-dependent RNA polymerase auxiliary subunit epsilon (COG5503): KIW23_RS08860 (WP_251314661.1, 76 aa)
- RpoZ, DNA-directed RNA polymerase, subunit K/omega (COG1758): KIW23_RS07585 (WP_070788160.1, 104 aa)
Not found in this genome: RpoF (COG1460), RpoN (COG1508), FliA (COG1191), RPB5 (COG2012), RPB7 (COG1095), RPB9 (COG1594), RPB11 (COG1761), RPC10 (COG1996)

Pathway or system: RNA polymerase.
